Prostaglandin biosynthesis in Danio rerio

Class: Lipid metabolism. Proteins placed by automatic annotation (unreviewed entries).

Member. Genes: ptgs2a (Q8JH43), ptgs1 (Q8JH44)
  (9Z,12Z)-octadecadienoate + AH2 + O2 = (9R)-hydroxy-(10E,12Z)-octadecadienoate + A + H2O [RHEA:75447]
  (9Z,12Z)-octadecadienoate + AH2 + O2 = (9S)-hydroxy-(10E,12Z)-octadecadienoate + A + H2O [RHEA:75459]
  (9Z,12Z)-octadecadienoate + AH2 + O2 = (13S)-hydroxy-(9Z,11E)-octadecadienoate + A + H2O [RHEA:75451]
  (9Z,12Z)-octadecadienoate + AH2 + O2 = (13R)-hydroxy-(9Z,11E)-octadecadienoate + A + H2O [RHEA:75455]
Member. Genes: ptgs2b (Q5RI06)
  (9Z,12Z)-octadecadienoate + AH2 + O2 = (13S)-hydroxy-(9Z,11E)-octadecadienoate + A + H2O [RHEA:75451]
  (9Z,12Z)-octadecadienoate + AH2 + O2 = (13R)-hydroxy-(9Z,11E)-octadecadienoate + A + H2O [RHEA:75455]
  (9Z,12Z)-octadecadienoate + AH2 + O2 = (9R)-hydroxy-(10E,12Z)-octadecadienoate + A + H2O [RHEA:75447]
  (9Z,12Z)-octadecadienoate + AH2 + O2 = (9S)-hydroxy-(10E,12Z)-octadecadienoate + A + H2O [RHEA:75459]
Other members. Genes: ptgs2b (A0A8M1N751), ptgs1 (A0A8M1P7T6), ptgs2a (A0A8N7UZS5)
